L-histidine biosynthesis in Xanthobacter tagetidis

Class: Amino-acid biosynthesis. Proteins placed by automatic annotation (unreviewed entries).

Sub-pathway: L-histidine from 5-phospho-alpha-D-ribose 1-diphosphate
Step 1 of 9: ATP phosphoribosyltransferase (EC 2.4.2.17). Genes: hisG (D9R14_11355, A0A3L7ADC2)
  1-(5-phospho-beta-D-ribosyl)-ATP + diphosphate = 5-phospho-alpha-D-ribose 1-diphosphate + ATP [RHEA:18473]
Step 2 of 9: phosphoribosyl-ATP diphosphatase (EC 3.6.1.31). Genes: hisE (D9R14_15710, A0A3L7A832)
  1-(5-phospho-beta-D-ribosyl)-ATP + H2O = 1-(5-phospho-beta-D-ribosyl)-5'-AMP + diphosphate + H(+) [RHEA:22828]
Step 3 of 9: phosphoribosyl-AMP cyclohydrolase (EC 3.5.4.19); phosphoribosyl-ATP diphosphatase (EC 3.6.1.31). Genes: hisI (D9R14_14860, A0A3L7A904)
  1-(5-phospho-beta-D-ribosyl)-5'-AMP + H2O = 1-(5-phospho-beta-D-ribosyl)-5-[(5-phospho-beta-D-ribosylamino)methylideneamino]imidazole-4-carboxamide [RHEA:20049]
  1-(5-phospho-beta-D-ribosyl)-ATP + H2O = 1-(5-phospho-beta-D-ribosyl)-5'-AMP + diphosphate + H(+) [RHEA:22828]
Step 4 of 9: 1-(5-phosphoribosyl)-5-[(5-phosphoribosylamino)methylideneamino]imidazole-4-carboxamide isomerase (EC 5.3.1.16). Genes: hisA (D9R14_15700, A0A3L7A7H3)
  1-(5-phospho-beta-D-ribosyl)-5-[(5-phospho-beta-D-ribosylamino)methylideneamino]imidazole-4-carboxamide = 5-[(5-phospho-1-deoxy-D-ribulos-1-ylimino)methylamino]-1-(5-phospho-beta-D-ribosyl)imidazole-4-carboxamide [RHEA:15469]
Step 5 of 9: imidazole glycerol-phosphate synthase (EC 4.3.2.10). Genes: hisF (D9R14_15705, A0A3L7A870)
  5-[(5-phospho-1-deoxy-D-ribulos-1-ylimino)methylamino]-1-(5-phospho-beta-D-ribosyl)imidazole-4-carboxamide + L-glutamine = D-erythro-1-(imidazol-4-yl)glycerol 3-phosphate + 5-amino-1-(5-phospho-beta-D-ribosyl)imidazole-4-carboxamide + L-glutamate + H(+) [RHEA:24793]
Step 5 of 9: imidazole glycerol-phosphate synthase (EC 4.3.2.10); glutaminase (EC 3.5.1.2). Genes: hisH (D9R14_15695, A0A3L7AAA8)
  5-[(5-phospho-1-deoxy-D-ribulos-1-ylimino)methylamino]-1-(5-phospho-beta-D-ribosyl)imidazole-4-carboxamide + L-glutamine = D-erythro-1-(imidazol-4-yl)glycerol 3-phosphate + 5-amino-1-(5-phospho-beta-D-ribosyl)imidazole-4-carboxamide + L-glutamate + H(+) [RHEA:24793]
  L-glutamine + H2O = L-glutamate + NH4(+) [RHEA:15889]
Step 6 of 9: imidazoleglycerol-phosphate dehydratase (EC 4.2.1.19). Genes: hisB (D9R14_15685, A0A3L7A8U4)
  D-erythro-1-(imidazol-4-yl)glycerol 3-phosphate = 3-(imidazol-4-yl)-2-oxopropyl phosphate + H2O [RHEA:11040]
Step 7 of 9: histidinol-phosphate transaminase (EC 2.6.1.9). Genes: hisC (D9R14_15360, A0A3L7A804)
  L-histidinol phosphate + 2-oxoglutarate = 3-(imidazol-4-yl)-2-oxopropyl phosphate + L-glutamate [RHEA:23744]
Step 8 of 9: histidinol-phosphatase (EC 3.1.3.15). Genes: hisN (D9R14_17275, A0A3L7A6D8)
  L-histidinol phosphate + H2O = L-histidinol + phosphate [RHEA:14465]
Step 9 of 9: histidinol dehydrogenase (EC 1.1.1.23). Genes: hisD (D9R14_14995, A0A3L7ABF9)
  L-histidinol + 2 NAD(+) + H2O = L-histidine + 2 NADH + 3 H(+) [RHEA:20641]
